Pathway: Cationic antimicrobial peptide (CAMP) resistance - Thermaerobacter sp. FW80
KEGG pathway thef01503
Organism: Thermaerobacter sp. FW80 (Prokaryotes > Bacteria > Clostridia > Thermaerobacter)
Projected from a reference pathway through KEGG orthologs, so not all of it need apply to this organism.
Class: Human Diseases > Drug resistance: antimicrobial

Cationic antimicrobial peptides (CAMPs) play an important role in host defense against microbial infection and are key components of the innate immune response. These are found among all classes of life ranging from prokaryotes to humans. In addition to the natural peptides, thousands of synthetic variants have been produced. CAMPs weaken the integrity of the bacterial inner and outer membranes and subsequently kill bacterial cells. On the other hand, bacteria have developed a number of mechanisms against CAMPs. These resistance mechanisms include decreased affinity to CAMPs by substitution of anionic cell surface constituents with cationic molecules; biosynthesis and crosslinking of cell envelope components; external trapping mechanisms that bind or neutralize the CAMPs by direct secretion of proteins, or the release of CAMPs binding molecules from the host cell surface; membrane efflux pumps; and production of peptidases.

Genes
* E1B22_02260: N-acetylmuramoyl-L-alanine amidase [K01448; EC 3.5.1.28]
* E1B22_05835: N-acetylmuramoyl-L-alanine amidase [K01448; EC 3.5.1.28]
* E1B22_06880: cell wall hydrolase [K01448; EC 3.5.1.28]
* E1B22_10325: N-acetylmuramoyl-L-alanine amidase [K01448; EC 3.5.1.28]
* E1B22_03005: PDZ domain-containing protein [K04771; EC 3.4.21.107]
* E1B22_03510: PDZ domain-containing protein [K04771; EC 3.4.21.107]
* E1B22_07750: PDZ domain-containing protein [K04771; EC 3.4.21.107]
* E1B22_10205: efflux RND transporter permease subunit [K18138]
